A KEGG organism pathway
Organism: Actomonas lomoniglobus (Prokaryotes > Bacteria > Verrucomicrobiota > Actomonas)
Projected from a reference pathway through KEGG orthologs, so not all of it need apply to this organism.

## Reaction sequence 1
1. L-Glutamate => L-Glutamyl 5-phosphate. ATP + L-Glutamate <=> ADP + L-Glutamyl 5-phosphate (R00239, EC 2.7.2.11). Catalysed by glutamate 5-kinase: proB (PXH66_03210).
2. L-Glutamyl 5-phosphate => L-Glutamate 5-semialdehyde. L-Glutamate 5-semialdehyde + Orthophosphate + NADP+ <=> L-Glutamyl 5-phosphate + NADPH + H+ (R03313, EC 1.2.1.41). Catalysed by glutamate-5-semialdehyde dehydrogenase: PXH66_14670.
3. L-Glutamate 5-semialdehyde <=> (S)-1-Pyrroline-5-carboxylate. L-Glutamate 5-semialdehyde <=> (S)-1-Pyrroline-5-carboxylate + H2O (R03314). Non-enzymatic.
4. (S)-1-Pyrroline-5-carboxylate <=> L-Proline. L-Proline + NADP+ <=> (S)-1-Pyrroline-5-carboxylate + NADPH + H+ (R01251, EC 1.5.1.2). Catalysed by pyrroline-5-carboxylate reductase: proC (PXH66_06420).

## Reaction sequence 2
1. L-Proline => (S)-1-Pyrroline-5-carboxylate. L-Proline + Quinone <=> (S)-1-Pyrroline-5-carboxylate + Hydroquinone (R01253, EC 1.5.5.2). Catalysed by RHH-type transcriptional regulator, proline utilization regulon repressor / proline dehydrogenase / delta 1-pyrroline-5-carboxylate dehydrogenase: pruA (PXH66_16450).
2. (S)-1-Pyrroline-5-carboxylate <=> L-Glutamate 5-semialdehyde. L-Glutamate 5-semialdehyde <=> (S)-1-Pyrroline-5-carboxylate + H2O (R03314). Non-enzymatic.
3. L-Glutamate 5-semialdehyde => L-Glutamate. L-Glutamate 5-semialdehyde + NADP+ + H2O <=> L-Glutamate + NADPH + H+ (R13148, EC 1.2.1.88). Catalysed by RHH-type transcriptional regulator, proline utilization regulon repressor / proline dehydrogenase / delta 1-pyrroline-5-carboxylate dehydrogenase: pruA.

## Further reactions
* L-Arginine => Agmatine. L-Arginine <=> Agmatine + CO2 (R00566, EC 4.1.1.19). Catalysed by arginine decarboxylase: speA (PXH66_07785).
* N4-Acetylaminobutanal => 4-Acetamidobutanoate. N4-Acetylaminobutanal + NAD+ + H2O <=> 4-Acetamidobutanoate + NADH + H+ (R05050, EC 1.2.1.3). Catalysed by aldehyde dehydrogenase (NAD+): PXH66_20170.
* (S)-1-Pyrroline-5-carboxylate <=> L-Proline. L-Proline + NAD+ <=> (S)-1-Pyrroline-5-carboxylate + NADH + H+ (R01248, EC 1.5.1.2). Catalysed by pyrroline-5-carboxylate reductase: proC.
* Agmatine => N-Carbamoylputrescine. Agmatine + H2O <=> N-Carbamoylputrescine + Ammonia (R01416, EC 3.5.3.12). Catalysed by agmatine deiminase: PXH66_07315.
* N-Carbamoylputrescine => Putrescine. N-Carbamoylputrescine + H2O <=> Putrescine + CO2 + Ammonia (R01152, EC 3.5.1.53). Catalysed by N-carbamoylputrescine amidase: PXH66_07310.
* 4-Aminobutyraldehyde => 4-Aminobutanoate. 4-Aminobutyraldehyde + NADP+ + H2O <=> 4-Aminobutanoate + NADPH + H+ (R01986, EC 1.2.1.3). Catalysed by aldehyde dehydrogenase (NAD+): PXH66_20170.
* 4-Aminobutyraldehyde => 4-Aminobutanoate. 4-Aminobutyraldehyde + NAD+ + H2O <=> 4-Aminobutanoate + NADH + H+ (R02549, EC 1.2.1.3). Catalysed by aldehyde dehydrogenase (NAD+): PXH66_20170.
* Creatinine <=> Creatine. Creatinine + H2O <=> Creatine (R01884, EC 3.5.2.10). Catalysed by creatinine amidohydrolase: PXH66_07185, PXH66_09530.
* Creatinine => N-Methylhydantoin. Creatinine + H2O <=> N-Methylhydantoin + Ammonia (R02922, EC 3.5.4.21). Catalysed by cytosine/creatinine deaminase: PXH66_07060.
* L-Glutamate 5-semialdehyde => L-Glutamate. L-Glutamate 5-semialdehyde + NAD+ + H2O <=> L-Glutamate + NADH + H+ (R00245, EC 1.2.1.88). Catalysed by RHH-type transcriptional regulator, proline utilization regulon repressor / proline dehydrogenase / delta 1-pyrroline-5-carboxylate dehydrogenase: pruA.
* (S)-1-Pyrroline-5-carboxylate => L-Glutamate. (S)-1-Pyrroline-5-carboxylate + NAD+ + 2 H2O <=> L-Glutamate + NADH + H+ (R00707, EC 1.2.1.88). Catalysed by RHH-type transcriptional regulator, proline utilization regulon repressor / proline dehydrogenase / delta 1-pyrroline-5-carboxylate dehydrogenase: pruA.
* L-1-Pyrroline-3-hydroxy-5-carboxylate => Hydroxyproline. Hydroxyproline + NAD+ <=> L-1-Pyrroline-3-hydroxy-5-carboxylate + NADH + H+ (R03291, EC 1.5.1.2). Catalysed by pyrroline-5-carboxylate reductase: proC.
* L-1-Pyrroline-3-hydroxy-5-carboxylate => Hydroxyproline. Hydroxyproline + NADP+ <=> L-1-Pyrroline-3-hydroxy-5-carboxylate + NADPH + H+ (R03293, EC 1.5.1.2). Catalysed by pyrroline-5-carboxylate reductase: proC.
* L-4-Hydroxyglutamate semialdehyde => L-erythro-4-Hydroxyglutamate. L-erythro-4-Hydroxyglutamate + NADH + H+ <=> L-4-Hydroxyglutamate semialdehyde + NAD+ + H2O (R05051, EC 1.2.1.88). Catalysed by RHH-type transcriptional regulator, proline utilization regulon repressor / proline dehydrogenase / delta 1-pyrroline-5-carboxylate dehydrogenase: pruA.
* L-erythro-4-Hydroxyglutamate => (4R)-4-Hydroxy-2-oxoglutarate. L-erythro-4-Hydroxyglutamate + 2-Oxoglutarate <=> (4R)-4-Hydroxy-2-oxoglutarate + L-Glutamate (R05052, EC 2.6.1.1). Catalysed by aspartate aminotransferase: PXH66_06230.
* L-1-Pyrroline-3-hydroxy-5-carboxylate => L-erythro-4-Hydroxyglutamate. L-1-Pyrroline-3-hydroxy-5-carboxylate + NAD+ + 2 H2O <=> L-erythro-4-Hydroxyglutamate + NADH + H+ (R04444, EC 1.2.1.88). Catalysed by RHH-type transcriptional regulator, proline utilization regulon repressor / proline dehydrogenase / delta 1-pyrroline-5-carboxylate dehydrogenase: pruA.
* L-1-Pyrroline-3-hydroxy-5-carboxylate => L-erythro-4-Hydroxyglutamate. L-1-Pyrroline-3-hydroxy-5-carboxylate + NADP+ + 2 H2O <=> L-erythro-4-Hydroxyglutamate + NADPH + H+ (R04445, EC 1.2.1.88). Catalysed by RHH-type transcriptional regulator, proline utilization regulon repressor / proline dehydrogenase / delta 1-pyrroline-5-carboxylate dehydrogenase: pruA.

Name of this pathway: Arginine and proline metabolism - Actomonas lomoniglobus
KEGG pathway slom00330
Class: Metabolism > Amino acid metabolism

## Modules complete in this genome
* Proline biosynthesis, glutamate => proline (M00015)
* Proline degradation, proline => glutamate (M00970)
